Glycolysis in Metallosphaera sedula

Class: Carbohydrate degradation. Proteins placed by automatic annotation (unreviewed entries).

Sub-pathway: D-glyceraldehyde 3-phosphate from glycerone phosphate
Step 1 of 1: triose-phosphate isomerase (EC 5.3.1.1). Genes: tpiA (DFR88_11055, A0A4D8S5R9)
  D-glyceraldehyde 3-phosphate = dihydroxyacetone phosphate [RHEA:18585]

Sub-pathway: pyruvate from D-glyceraldehyde 3-phosphate
Step 1 of 5: glyceraldehyde-3-phosphate dehydrogenase (phosphorylating) (EC 1.2.1.12); glyceraldehyde-3-phosphate dehydrogenase (NAD(P)(+)) (phosphorylating) (EC 1.2.1.59). Genes: gap (DFR88_10010, A0A4D8S7J7)
  D-glyceraldehyde 3-phosphate + phosphate + NAD(+) = (2R)-3-phospho-glyceroyl phosphate + NADH + H(+) [RHEA:10300]
  D-glyceraldehyde 3-phosphate + phosphate + NADP(+) = (2R)-3-phospho-glyceroyl phosphate + NADPH + H(+) [RHEA:10296]
Step 2 of 5: phosphoglycerate kinase (EC 2.7.2.3). Genes: pgk (DFR88_10005, A0A4D8RYE6)
  (2R)-3-phosphoglycerate + ATP = (2R)-3-phospho-glyceroyl phosphate + ADP [RHEA:14801]
Step 3 of 5: phosphoglycerate mutase (2,3-diphosphoglycerate-dependent) (EC 5.4.2.11); phosphoglycerate mutase (2,3-diphosphoglycerate-independent) (EC 5.4.2.12). Genes: apgM (DFR88_07030, A0A4D8S1Z7)
  (2R)-2-phosphoglycerate = (2R)-3-phosphoglycerate [RHEA:15901]
Step 4 of 5: phosphopyruvate hydratase (EC 4.2.1.11). Genes: eno (DFR88_09905, A0A4D8S575)
  (2R)-2-phosphoglycerate = phosphoenolpyruvate + H2O [RHEA:10164]
Step 5 of 5: pyruvate kinase (EC 2.7.1.40). Genes: pyk (DFR88_11255, A0A4D8S888)
  pyruvate + ATP = phosphoenolpyruvate + ADP + H(+) [RHEA:18157]
